2-deoxy-D-ribose 1-phosphate degradation in Ceratobasidium theobromae

Class: Carbohydrate degradation. Proteins placed by automatic annotation (unreviewed entries).

Sub-pathway: D-glyceraldehyde 3-phosphate and acetaldehyde from 2-deoxy-alpha-D-ribose 1-phosphate
Step 2 of 2: deoxyribose-phosphate aldolase (EC 4.1.2.4). Genes: CTheo_6922 (A0A5N5QE76), CTheo_3616 (A0A5N5QMA4)
  2-deoxy-D-ribose 5-phosphate = D-glyceraldehyde 3-phosphate + acetaldehyde [RHEA:12821]
